Sulfur metabolism - Chondrus crispus (carragheen)
KEGG pathway ccp00920
Organism: Chondrus crispus (carragheen) (Eukaryotes > Plants > Red algae > Florideophyceae)
Derived from the reference map by orthology, which does not show that the pathway is active here.
Only part of this genome's gene assignments is listed here.
Class: Metabolism > Energy metabolism

## Assimilatory sulfate reduction, plants, sulfate => H2S (module M00987, complete in this genome)
1) Sulfate <=> Adenylyl sulfate. ATP + Sulfate <=> Diphosphate + Adenylyl sulfate (R00529, EC 2.7.7.4). Catalysed by sulfate adenylyltransferase: CHC_T00008927001; 3'-phosphoadenosine 5'-phosphosulfate synthase: CHC_T00008316001.
2) Adenylyl sulfate => Sulfite. AMP + Sulfite + Glutathione disulfide <=> Adenylyl sulfate + 2 Glutathione (R05717, EC 1.8.4.9). Catalysed by adenylyl-sulfate reductase (glutathione): CHC_T00009224001.
3) Sulfite <=> Hydrogen sulfide. Hydrogen sulfide + 6 Oxidized ferredoxin + 3 H2O <=> Sulfite + 6 Reduced ferredoxin + 6 H+ (R00859, EC 1.8.7.1). Catalysed by sulfite reductase (ferredoxin): CHC_T00008525001.

## Cysteine biosynthesis, serine => cysteine (module M00021, complete in this genome)
1) L-Serine => O-Acetyl-L-serine. L-Serine + Acetyl-CoA <=> O-Acetyl-L-serine + CoA (R00586, EC 2.3.1.30). Catalysed by serine O-acetyltransferase: CHC_T00008894001.
2) O-Acetyl-L-serine + Hydrogen sulfide => L-Cysteine. O-Acetyl-L-serine + Hydrogen sulfide <=> L-Cysteine + Acetate (R00897, EC 2.5.1.47). Catalysed by cysteine synthase: CHC_T00008705001, CHC_T00008842001.

## Assimilatory sulfate reduction, sulfate => H2S (module M00176, partly present)
1) Sulfate <=> Adenylyl sulfate. Reaction R00529 (CHC_T00008927001, CHC_T00008316001), as in step 1 of module M00987.
2) Adenylyl sulfate => 3'-Phosphoadenylyl sulfate. ATP + Adenylyl sulfate <=> ADP + 3'-Phosphoadenylyl sulfate (R00509, EC 2.7.1.25). Catalysed by adenylylsulfate kinase: CHC_T00009458001; 3'-phosphoadenosine 5'-phosphosulfate synthase: CHC_T00008316001.
3) 3'-Phosphoadenylyl sulfate => Sulfite. Reaction R02021.
4) Sulfite <=> Hydrogen sulfide. Hydrogen sulfide + 3 NADP+ + 3 H2O <=> Sulfite + 3 NADPH + 3 H+ (R00858, EC 1.8.1.2). Catalysed by sulfite reductase (NADPH) flavoprotein alpha-component: CHC_T00008333001. Alternatively: Reaction R00859 (CHC_T00008525001), as in step 3 of module M00987.

## Further reactions
- 3'-Phosphoadenylyl sulfate => Adenylyl sulfate. 3'-Phosphoadenylyl sulfate + H2O <=> Adenylyl sulfate + Orthophosphate (R00508, EC 3.1.3.7). Catalysed by 3'(2'), 5'-bisphosphate nucleotidase: CHC_T00008597001; 3'(2'), 5'-bisphosphate nucleotidase / inositol polyphosphate 1-phosphatase: CHC_T00008454001, CHC_T00008808001.
- Sulfite => Sulfate. Sulfite + Oxygen + H2O <=> Sulfate + Hydrogen peroxide (R00533, EC 1.8.3.1). Catalysed by sulfite oxidase: CHC_T00008628001.
- O-Succinyl-L-homoserine + Hydrogen sulfide => Succinate + L-Homocysteine. O-Succinyl-L-homoserine + Hydrogen sulfide <=> L-Homocysteine + Succinate (R01288, EC 2.5.1.48). Catalysed by cystathionine gamma-synthase: CHC_T00008547001.

## Modules complete in this genome
- Cysteine biosynthesis, serine => cysteine (M00021)
- Assimilatory sulfate reduction, plants, sulfate => H2S (M00987)
